Organism: Arabidopsis thaliana
Source: MapMan bin assignment (MapMan store resource 532)

Genes assigned to this bin (1):
- GUN5 (magnesium-chelatase subunit chlH, chloroplast, putative / Mg-protoporphyrin IX chelatase, putative (CHLH))

MapMan bin: Phytohormone action > abscisic acid > perception and signalling > perception modulator (ABAR)
Identifier: 11.1.2.6
Parent bin: Phytohormone action > abscisic acid > perception and signalling
